# Bax
Organism: Mus musculus (translated from human by orthology)
Evidence: text mining, prediction, high-throughput screens or automatic expansion of pathway diagrams; not curated as such by hand
Identifier: Q07813
Protein name: Apoptosis regulator BAX

Text-mined or predicted regulation:
1. Adcy10 (Adenylate cyclase type 10) acts on Bax [REACH; PMID 24575049, 26991014]
2. Ccn4 (CCN family member 4) acts on Bax [REACH; PMID 20074638]
3. Col11a1 (Collagen alpha-1(XI) chain) acts on Bax [REACH, Sparser; PMID 33531986]
4. Csf2 (Granulocyte-macrophage colony-stimulating factor) acts on Bax [REACH, Sparser; PMID 24967145]
5. Kras (GTPase KRas) acts on Bax [REACH; PMID 28381544]
6. Ptpn5 (Tyrosine-protein phosphatase non-receptor type 5) acts on Bax [REACH; PMID 29459486]
7. Signalling regulators without a cited paper, each acts on Bax: Dipk2a [Sparser]
8. E2f1 (Transcription factor E2F1) induces transcription of Bax [GEREDB; PMID 11095619, 12370749, 14514686, 15255934, 9748148]
9. Smad4 (SMAD family member 4) induces transcription of Bax [GEREDB; PMID 15886208, 16603637, 18620728]
10. Ahr induces transcription of Bax [ExTRI; PMID 11455387, 11479581]
11. Grhl3 (Grainyhead-like protein 3 homolog) induces transcription of Bax [ExTRI; PMID 19136938, 23291169]
12. Irf8 (Interferon regulatory factor 8) induces transcription of Bax [ExTRI; PMID 21949018, 23677993]
13. Smad3 (SMAD family member 3) represses transcription of Bax [GEREDB; PMID 11906909, 16603637]
14. Atf3 (Cyclic AMP-dependent transcription factor ATF-3) induces transcription of Bax [ENCODE-proximal, ExTRI; PMID 18644986]
15. Ctcf (Transcriptional repressor CTCF) induces transcription of Bax [ENCODE-distal, ExTRI; PMID 23908591]
16. E2f2 (Transcription factor E2F2) induces transcription of Bax [GEREDB; PMID 11095619]
17. Esr1 (Estrogen receptor) induces transcription of Bax [ExTRI; PMID 25250112]
18. Hbp1 induces transcription of Bax [ExTRI; PMID 11748232]
19. Hmga1 (High mobility group protein HMG-I/HMG-Y) induces transcription of Bax [ExTRI; PMID 16341121]
20. Hmgb2 (High mobility group protein B2) induces transcription of Bax [ExTRI; PMID 11748232]
21. Id3 (DNA-binding protein inhibitor ID-3) induces transcription of Bax [ExTRI; PMID 19054058]
22. Junb (Transcription factor JunB) induces transcription of Bax [ExTRI; PMID 7936645]
23. Meox2 (Homeobox protein MOX-2) induces transcription of Bax [GEREDB; PMID 18028807]
24. Nr3c2 induces transcription of Bax [ExTRI; PMID 10744634]
25. Nr4a2 (Nuclear receptor subfamily 4 group A member 2) represses transcription of Bax [ExTRI, GEREDB; PMID 19671681]
26. Patz1 (POZ (BTB) and AT hook-containing zinc finger 1) induces transcription of Bax [ExTRI; PMID 24336083]
27. Pax3 represses transcription of Bax [GEREDB; PMID 18053811]
28. Ppara (Peroxisome proliferator-activated receptor alpha) induces transcription of Bax [GEREDB; PMID 12663131]
29. Ppp1r13l (RelA-associated inhibitor) represses transcription of Bax [GEREDB; PMID 17391696]
30. Sall2 (Sal-like protein 2) induces transcription of Bax [ExTRI; PMID 21362508]
31. Smad2 (SMAD family member 2) represses transcription of Bax [GEREDB; PMID 16603637]
32. Sp3 (Transcription factor Sp3) represses transcription of Bax [GEREDB; PMID 20884886]
33. Znf667 (Zinc finger protein 667) induces transcription of Bax [ExTRI; PMID 24349374]
34. Transcription factors without a cited paper, each regulates transcription of Bax: E2f4 [ARACNe-GTEx, PAZAR, DoRothEA confidence D]; Ebf1, Max, Nfe2, Usf2, Yy1 [ENCODE-proximal]; Ep300, Rad21 [ENCODE-distal]; Fos, Hnf4a, Spi1, Tfap2c [PAZAR, DoRothEA confidence D]; Mitf [HOCOMOCO, JASPAR, PAZAR, DoRothEA confidence C]; Pin1, Pin1rt1 [IntAct, DoRothEA confidence D]; Srebf1 [ReMap, DoRothEA confidence D]
35. Phosphorylation at Ser163 by Ccn4 [REACH; PMID 20074638]
36. Phosphorylation at Thr167 by Adcy10 [REACH; PMID 24575049, 26991014]
37. Phosphorylation at Ser184 by Csf2 [REACH, Sparser; PMID 24967145]; Ptpn5 [REACH; PMID 29459486]; Col11a1 [REACH, Sparser; PMID 33531986]; Bax [REACH; PMID 28381544]; Kras [REACH; PMID 28381544]; Dipk2a [Sparser]